Protein glycosylation in Fusarium fujikuroi IMI 58289

Class: Protein modification. Proteins placed by automatic annotation (unreviewed entries).

Member: UDP-N-acetylglucosamine--dolichyl-phosphate N-acetylglucosaminephosphotransferase (EC 2.7.8.15). Genes: FFUJ_04453 (S0DPG5)
  a di-trans,poly-cis-dolichyl phosphate + UDP-N-acetyl-alpha-D-glucosamine = an N-acetyl-alpha-D-glucosaminyl-diphospho-di-trans,poly-cis-dolichol + UMP [RHEA:13289]
Member: dolichyldiphosphatase (EC 3.6.1.43). Genes: FFUJ_02687 (S0DZ24)
  a di-trans,poly-cis-dolichyl diphosphate + H2O = a di-trans,poly-cis-dolichyl phosphate + phosphate + H(+) [RHEA:14385]
Member: dolichyl-phosphate beta-D-mannosyltransferase (EC 2.4.1.83). Genes: FFUJ_14905 (S0EHJ3)
  a di-trans,poly-cis-dolichyl phosphate + GDP-alpha-D-mannose = a di-trans,poly-cis-dolichyl beta-D-mannosyl phosphate + GDP [RHEA:21184]
Member: dolichyl-diphosphooligosaccharide--protein glycotransferase (EC 2.4.99.18). Genes: FFUJ_00948 (S0DM90)
  a di-trans,poly-cis-dolichyl diphosphooligosaccharide + L-asparaginyl-[protein] = N(4)-(oligosaccharide-(1->4)-N-acetyl-beta-D-glucosaminyl-(1->4)-N-acetyl-beta-D-glucosaminyl)-L-asparaginyl-[protein] + a di-trans,poly-cis-dolichyl diphosphate + H(+) [RHEA:22980]
Member: GDP-Man:Man1GlcNAc2-PP-dolichol alpha-1,3-mannosyltransferase (EC 2.4.1.132); GDP-Man:Man2GlcNAc2-PP-dolichol alpha-1,6-mannosyltransferase (EC 2.4.1.257). Genes: FFUJ_01864 (S0DHX4)
  a beta-D-Man-(1->4)-beta-D-GlcNAc-(1->4)-alpha-D-GlcNAc-diphospho-di-trans,poly-cis-dolichol + GDP-alpha-D-mannose = an alpha-D-Man-(1->3)-beta-D-Man-(1->4)-beta-D-GlcNAc-(1->4)-alpha-D-GlcNAc-diphospho-di-trans,poly-cis-dolichol + GDP + H(+) [RHEA:29515]
  an alpha-D-Man-(1->3)-beta-D-Man-(1->4)-beta-D-GlcNAc-(1->4)-alpha-D-GlcNAc-diphospho-di-trans,poly-cis-dolichol + GDP-alpha-D-mannose = an alpha-D-Man-(1->3)-[alpha-D-Man-(1->6)]-beta-D-Man-(1->4)-beta-D-GlcNAc-(1->4)-alpha-D-GlcNAc-diphospho-di-trans,poly-cis-dolichol + GDP + H(+) [RHEA:29519]
Member: GDP-Man:Man3GlcNAc2-PP-dolichol alpha-1,2-mannosyltransferase (EC 2.4.1.131). Genes: FFUJ_08337 (S0E9K9)
  an alpha-D-Man-(1->3)-[alpha-D-Man-(1->6)]-beta-D-Man-(1->4)-beta-D-GlcNAc-(1->4)-alpha-D-GlcNAc-diphospho-di-trans,poly-cis-dolichol + 2 GDP-alpha-D-mannose = an alpha-D-Man-(1->2)-alpha-D-Man-(1->2)-alpha-D-Man-(1->3)-[alpha-D-Man-(1->6)]-beta-D-Man-(1->4)-beta-D-GlcNAc-(1->4)-alpha-D-GlcNAc-diphospho-di-trans,poly-cis-dolichol + 2 GDP + 2 H(+) [RHEA:29523]
Member: dolichyl-P-Man:Man5GlcNAc2-PP-dolichol alpha-1,3-mannosyltransferase (EC 2.4.1.258). Genes: FFUJ_04852 (S0DTU2)
  an alpha-D-Man-(1->2)-alpha-D-Man-(1->2)-alpha-D-Man-(1->3)-[alpha-D-Man-(1->6)]-beta-D-Man-(1->4)-beta-D-GlcNAc-(1->4)-alpha-D-GlcNAc-diphospho-di-trans,poly-cis-dolichol + a di-trans,poly-cis-dolichyl beta-D-mannosyl phosphate = an alpha-D-Man-(1->2)-alpha-D-Man-(1->2)-alpha-D-Man-(1->3)-[alpha-D-Man-(1->3)-alpha-D-Man-(1->6)]-beta-D-Man-(1->4)-beta-D-GlcNAc-(1->4)-alpha-D-GlcNAc-diphospho-di-trans,poly-cis-dolichol + a di-trans,poly-cis-dolichyl phosphate + H(+) [RHEA:29527]
Member: dolichyl-P-Man:Man7GlcNAc2-PP-dolichol alpha-1,6-mannosyltransferase (EC 2.4.1.260). Genes: FFUJ_01427 (S0DLT7)
  an alpha-D-Man-(1->2)-alpha-D-Man-(1->2)-alpha-D-Man-(1->3)-[alpha-D-Man-(1->2)-alpha-D-Man-(1->3)-alpha-D-Man-(1->6)]-beta-D-Man-(1->4)-beta-D-GlcNAc-(1->4)-alpha-D-GlcNAc-diphospho-di-trans,poly-cis-dolichol + a di-trans,poly-cis-dolichyl beta-D-mannosyl phosphate = an alpha-D-Man-(1->2)-alpha-D-Man-(1->2)-alpha-D-Man-(1->3)-[alpha-D-Man-(1->2)-alpha-D-Man-(1->3)-[alpha-D-Man-(1->6)]-alpha-D-Man-(1->6)]-beta-D-Man-(1->4)-beta-D-GlcNAc-(1->4)-alpha-D-GlcNAc-diphospho-di-trans,poly-cis-dolichol + a di-trans,poly-cis-dolichyl phosphate + H(+) [RHEA:29535]
Member: dolichyl-P-Glc:Glc2Man9GlcNAc2-PP-dolichol alpha-1,2-glucosyltransferase (EC 2.4.1.256). Genes: FFUJ_04837 (S0DRF3)
  an alpha-D-Glc-(1->3)-alpha-D-Glc-(1->3)-alpha-D-Man-(1->2)-alpha-D-Man-(1->2)-alpha-D-Man-(1->3)-[alpha-D-Man-(1->2)-alpha-D-Man-(1->3)-[alpha-D-Man-(1->2)-alpha-D-Man-(1->6)]-alpha-D-Man-(1->6)]-beta-D-Man-(1->4)-beta-D-GlcNAc-(1->4)-alpha-D-GlcNAc-diphospho-di-trans,poly-cis-dolichol + a di-trans,poly-cis-dolichyl beta-D-glucosyl phosphate = a alpha-D-Glc-(1->2)-alpha-D-Glc-(1->3)-alpha-D-Glc-(1->3)-alpha-D-Man-(1->2)-alpha-D-Man-(1->2)-alpha-D-Man-(1->3)-[alpha-D-Man-(1->2)-alpha-D-Man-(1->3)-[alpha-D-Man-(1->2)-alpha-D-Man-(1->6)]-alpha-D-Man-(1->6)]-beta-D-Man-(1->4)-beta-D-GlcNAc-(1->4)-alpha-D-GlcNAc-diphospho-di-trans,poly-cis-dolichol + a di-trans,poly-cis-dolichyl phosphate + H(+) [RHEA:29543]
Member: dolichyl-P-Glc:Glc1Man9GlcNAc2-PP-dolichol alpha-1,3-glucosyltransferase (EC 2.4.1.265). Genes: FFUJ_07918 (S0E5K2)
  an alpha-D-Glc-(1->3)-alpha-D-Man-(1->2)-alpha-D-Man-(1->2)-alpha-D-Man-(1->3)-[alpha-D-Man-(1->2)-alpha-D-Man-(1->3)-[alpha-D-Man-(1->2)-alpha-D-Man-(1->6)]-alpha-D-Man-(1->6)]-beta-D-Man-(1->4)-beta-D-GlcNAc-(1->4)-alpha-D-GlcNAc-diphospho-di-trans,poly-cis-dolichol + a di-trans,poly-cis-dolichyl beta-D-glucosyl phosphate = an alpha-D-Glc-(1->3)-alpha-D-Glc-(1->3)-alpha-D-Man-(1->2)-alpha-D-Man-(1->2)-alpha-D-Man-(1->3)-[alpha-D-Man-(1->2)-alpha-D-Man-(1->3)-[alpha-D-Man-(1->2)-alpha-D-Man-(1->6)]-alpha-D-Man-(1->6)]-beta-D-Man-(1->4)-beta-D-GlcNAc-(1->4)-alpha-D-GlcNAc-diphospho-di-trans,poly-cis-dolichol + a di-trans,poly-cis-dolichyl phosphate + H(+) [RHEA:31307]
Member: ditrans,polycis-polyprenyl diphosphate synthase [(2E,6E)-farnesyl diphosphate specific] (EC 2.5.1.87). Genes: FFUJ_01452 (S0DL24)
  n isopentenyl diphosphate + (2E,6E)-farnesyl diphosphate = a di-trans,poly-cis-polyprenyl diphosphate + n diphosphate [RHEA:53008]
Member: dolichyl-phosphate-mannose--protein mannosyltransferase (EC 2.4.1.109). Genes: FFUJ_01746 (S0DK98), FFUJ_01131 (S0DP21), FFUJ_05635 (S0EBA7)
  a di-trans,poly-cis-dolichyl beta-D-mannosyl phosphate + L-threonyl-[protein] = 3-O-(alpha-D-mannosyl)-L-threonyl-[protein] + a di-trans,poly-cis-dolichyl phosphate + H(+) [RHEA:53396]
  a di-trans,poly-cis-dolichyl beta-D-mannosyl phosphate + L-seryl-[protein] = 3-O-(alpha-D-mannosyl)-L-seryl-[protein] + a di-trans,poly-cis-dolichyl phosphate + H(+) [RHEA:17377]
Member: mannosyl-oligosaccharide 1,2-alpha-mannosidase (EC 3.2.1.113). Genes: FFUJ_01136 (S0DIL9), FFUJ_09184 (S0EH54), FFUJ_09343 (S0EN09)
  N(4)-(alpha-D-Man-(1->2)-alpha-D-Man-(1->2)-alpha-D-Man-(1->3)-[alpha-D-Man-(1->2)-alpha-D-Man-(1->3)-[alpha-D-Man-(1->2)-alpha-D-Man-(1->6)]-alpha-D-Man-(1->6)]-beta-D-Man-(1->4)-beta-D-GlcNAc-(1->4)-beta-D-GlcNAc)-L-asparaginyl-[protein] (N-glucan mannose isomer 9A1,2,3B1,2,3) + 4 H2O = N(4)-(alpha-D-Man-(1->3)-[alpha-D-Man-(1->3)-[alpha-D-Man-(1->6)]-alpha-D-Man-(1->6)]-beta-D-Man-(1->4)-beta-D-GlcNAc-(1->4)-beta-D-GlcNAc)-L-asparaginyl-[protein] (N-glucan mannose isomer 5A1,2) + 4 beta-D-mannose [RHEA:56008]
  N(4)-(alpha-D-Man-(1->2)-alpha-D-Man-(1->2)-alpha-D-Man-(1->3)-[alpha-D-Man-(1->3)-[alpha-D-Man-(1->2)-alpha-D-Man-(1->6)]-alpha-D-Man-(1->6)]-beta-D-Man-(1->4)-beta-D-GlcNAc-(1->4)-beta-D-GlcNAc)-L-asparaginyl-[protein] (N-glucan mannose isomer 8A1,2,3B1,3) + 3 H2O = N(4)-(alpha-D-Man-(1->3)-[alpha-D-Man-(1->3)-[alpha-D-Man-(1->6)]-alpha-D-Man-(1->6)]-beta-D-Man-(1->4)-beta-D-GlcNAc-(1->4)-beta-D-GlcNAc)-L-asparaginyl-[protein] (N-glucan mannose isomer 5A1,2) + 3 beta-D-mannose [RHEA:56028]
Member: polyprenal reductase (EC 1.3.1.94). Genes: FFUJ_03223 (S0DUF3)
  a di-trans,poly-cis-dolichal + NADP(+) = a di-trans,poly-cis-polyprenal + NADPH + H(+) [RHEA:80727]
Other members. Genes: FFUJ_01918 (S0DHT1), FFUJ_01017 (S0DJF1), FFUJ_00589 (S0DKB8), FFUJ_00516 (S0DKG7), FFUJ_00252 (S0DKL5), FFUJ_04263 (S0DPN1), FFUJ_03837 (S0DR29), FFUJ_04901 (S0DR84), FFUJ_02758 (S0DTK8), FFUJ_03251 (S0DUH2), FFUJ_13542 (S0E0Z3), FFUJ_13692 (S0E1C1), FFUJ_07532 (S0E8B8), FFUJ_08742 (S0EBQ0), FFUJ_12208 (S0EBR8), FFUJ_06384 (S0EDE6)
